D-alanine biosynthesis in Echidnella lutea

Class: Amino-acid biosynthesis. Proteins placed by automatic annotation (unreviewed entries).

Sub-pathway: D-alanine from L-alanine
Step 1 of 1: alanine racemase (EC 5.1.1.1). Genes: SAMN05421640_0905 (A0A239GPG0), SAMN05421640_1630 (A0A239IG40)
  L-alanine = D-alanine [RHEA:20249]
